L-threonine biosynthesis in Trichophyton equinum CBS 127.97

Class: Amino-acid biosynthesis. Proteins placed by automatic annotation (unreviewed entries).

Sub-pathway: L-threonine from L-aspartate
Step 2 of 5: aspartate-semialdehyde dehydrogenase (EC 1.2.1.11). Genes: TEQG_08049 (F2Q4P8)
  L-aspartate 4-semialdehyde + phosphate + NADP(+) = 4-phospho-L-aspartate + NADPH + H(+) [RHEA:24284]
Step 3 of 5: homoserine dehydrogenase (EC 1.1.1.3). Genes: TEQG_00568 (F2PHV7)
  L-homoserine + NADP(+) = L-aspartate 4-semialdehyde + NADPH + H(+) [RHEA:15761]
Step 4 of 5: homoserine kinase (EC 2.7.1.39). Genes: TEQG_06895 (F2Q1X6)
  L-homoserine + ATP = O-phospho-L-homoserine + ADP + H(+) [RHEA:13985]

Not placed at a step:
Other members. Genes: TEQG_07581 (F2Q346)
